glutaminyl-tRNAgln biosynthesis via transamidation

Organism: Mimulus guttatus
Source: MguttatusCyc enzyme list, placed on PMN pathways by enzyme name (computationally predicted pathway/genome database)

Reactions in order:
1. a tRNAGln + L-glutamate + ATP => an L-glutamyl-[tRNAGln] + AMP + diphosphate (EC 6.1.1.24; RXN-9386)
   no enzyme is linked to this step in the database
2. ATP + an L-glutamyl-[tRNAGln] => a 5-phosphooxy-L-glutamyl-[tRNAGln] + ADP (RXN-20082)
   no enzyme is linked to this step in the database
3. L-glutamine + H2O => L-glutamate + ammonia + H+ (EC 3.5.1.38, 3.5.1.2; GLUTAMIN-RXN)
   enzyme: glutaminase, encoded by Migut.D00100, Migut.D02214, Migut.L01183, Migut.L00121, Migut.D01023, Migut.B00113, Migut.B00114, Migut.I00655, Migut.A00169, Migut.A00734, Migut.M01740, Migut.E01547, Migut.M02038, Migut.J01662, Migut.N03234, Migut.N00776, Migut.H01123, Migut.G00560, Migut.H02113, Migut.N00774, Migut.D02210, Migut.F00228
4. a 5-phosphooxy-L-glutamyl-[tRNAGln] + ammonium => an L-glutaminyl-[tRNAGln] + phosphate + H+ (RXN-20083)
   no enzyme is linked to this step in the database
   follows step 2

Genes (22): Migut.D00100, Migut.D02214, Migut.L01183, Migut.L00121, Migut.D01023, Migut.B00113, Migut.B00114, Migut.I00655, Migut.A00169, Migut.A00734, Migut.M01740, Migut.E01547, Migut.M02038, Migut.J01662, Migut.N03234, Migut.N00776, Migut.H01123, Migut.G00560, Migut.H02113, Migut.N00774, Migut.D02210, Migut.F00228

Identifier: PWY-5921
Pathway class: Aminoacyl-tRNA Charging
Linked pathways: L-glutamate -> L-glutamate Biosynthesis
Evidence in the reference record: computational

Summary (from the reference record of this pathway):
The production of glutaminyl-tRNA-gln can occur in two different ways. In Gram-negative bacteria and in the cytosol of eukaryotic cells, there are separate tRNA synthetases for charging tRNAgln with L-glutamine and tRNAGlu with L-glutamate (see tRNA charging). However, Gram-positive bacteria (such as Bacillus subtilis), archaea and the chloroplasts and mitochondria of eukaryotic cells lack a synthetase for charging tRNAgln with L-glutamine (although in some protists and fungi, it is imported from the cytosol into mitochondria). This results in a misacylation of tRNAgln with L-glutamate by a nondiscriminating glutamyl-tRNAGlx synthetase. A second enzyme, glutamyl-tRNAGln amidotransferase, is used to transamidate the misacylated glutamyl-tRNA(gln) to glutaminyl-tRNA-gln. In [PMID 9342321] and in [PMID 18441100]). Other tRNA-dependent amino acid transformations have been reported for asparaginyl-tRNA, selenocysteinyl-tRNA and formylmethionyl-tRNA (reviewed in [PMID 9048478]).
